Galactose metabolism in Mycolicibacterium vaccae ATCC 25954

Class: Carbohydrate metabolism. Proteins placed by automatic annotation (unreviewed entries).

Member: UDP-glucose--hexose-1-phosphate uridylyltransferase (EC 2.7.7.12). Genes: MVAC_22650 (K0V566)
  alpha-D-galactose 1-phosphate + UDP-alpha-D-glucose = alpha-D-glucose 1-phosphate + UDP-alpha-D-galactose [RHEA:13989]
Member: UDP-glucose 4-epimerase (EC 5.1.3.2). Genes: MVAC_09567 (K0UUG5)
  UDP-alpha-D-glucose = UDP-alpha-D-galactose [RHEA:22168]
